A KEGG organism pathway
Organism: Sphingorhabdus sp. YGSMI21 (Prokaryotes > Bacteria > Alphaproteobacteria > Sphingorhabdus)
The steps and any description are KEGG's general ones. This genome's genes are matched to them by orthology.

[Interactions and regulation (reference wiring, genes placed by orthology)]
  Orthophosphate is linked to the complex of CHN51_14680 [pstB] + pstA + pstC + CHN51_13745 [pstS]/CHN51_14695 [pstS] (relation type not given).
  Nitrate/Nitrite/Cyanate is linked to the complex of CHN51_13165 [nrtC] + CHN51_13170 [nrtB] + CHN51_13175 [nrtA] (relation type not given).
  Lipoprotein is linked to the complex of CHN51_16665 [lolD] + CHN51_16670 [lolC_E_F] (relation type not given).
  Lipopolysaccharide is linked to the complex of lptB + lptG + lptF (relation type not given).
  Heme is linked to the complex of ccmA + CHN51_02240 [ccmB] + CHN51_17755 [ccmC] (relation type not given).
  Betaine/Choline/L-Proline is linked to the complex of CHN51_02220 [opuA] + CHN51_02215 [opuC] (relation type not given).
  Oligopeptide is linked to the complex of CHN51_02910 [oppF] + CHN51_02915 [oppC] + CHN51_02920 [oppB] + CHN51_10690 [oppA] (relation type not given).
  Phospholipid is linked to the complex of CHN51_02025 [mlaF] + CHN51_02030 [mlaE] + CHN51_02020 [mlaD] (relation type not given).

[Genes]
  CHN51_13175: nitrate ABC transporter substrate-binding protein [K15576]
  CHN51_13170: nitrate ABC transporter permease [K15577]
  CHN51_13165: nitrate/sulfonate/bicarbonate ABC transporter ATP-binding protein [K15578; EC 7.3.2.4]
  CHN51_02215: ABC transporter permease [K05845]
  CHN51_02220: ABC transporter ATP-binding protein [K05847; EC 7.6.2.9]
  CHN51_02020: mammalian cell entry protein [K02067]
  CHN51_02030: ABC transporter permease [K02066]
  CHN51_02025: ABC transporter ATP-binding protein [K02065]
  CHN51_13745: phosphate ABC transporter substrate-binding protein [K02040]
  CHN51_14695: phosphate ABC transporter substrate-binding protein [K02040]
  pstC (CHN51_14690): phosphate ABC transporter permease subunit PstC [K02037]
  pstA (CHN51_14685): phosphate ABC transporter, permease protein PstA [K02038]
  CHN51_14680: phosphate ABC transporter ATP-binding protein [K02036; EC 7.3.2.1]
  CHN51_10690: 4-phytase [K15580]
  CHN51_02920: ABC transporter [K15581]
  CHN51_02915: peptide ABC transporter permease [K15582]
  CHN51_02910: ABC transporter ATP-binding protein [K10823]
  CHN51_16670: lipoprotein-releasing system transmembrane subunit LolC [K09808]
  CHN51_16665: ABC transporter [K09810; EC 7.6.2.-]
  CHN51_17755: heme ABC transporter permease [K02195]
  CHN51_02240: heme ABC transporter permease CcmB [K02194]
  ccmA (CHN51_02235): heme ABC exporter ATP-binding protein CcmA [K02193; EC 7.6.2.5]
  lptF (CHN51_03050): LPS export ABC transporter permease LptF [K07091]
  lptG (CHN51_03055): LPS export ABC transporter permease LptG [K11720]
  lptB (CHN51_04920): LPS export ABC transporter ATP-binding protein [K06861; EC 7.5.2.5]
  lptB (CHN51_13015): LPS export ABC transporter ATP-binding protein [K06861; EC 7.5.2.5]
  CHN51_05605: hypothetical protein [K09811]
  ftsE (CHN51_05600): cell division ATP-binding protein FtsE [K09812]
  CHN51_11445: metal ABC transporter permease [K24821]

Name of this pathway: ABC transporters - Sphingorhabdus sp. YGSMI21
KEGG pathway sphy02010
Class: Environmental Information Processing > Membrane transport
